A KEGG organism pathway
Organism: Actinobacillus equuli subsp. equuli (Prokaryotes > Bacteria > other Gammaproteobacteria > Actinobacillus)
Projected from a reference pathway through KEGG orthologs, so not all of it need apply to this organism.

[Genes]
ACEE_03350: 30S ribosomal protein S1 [K02945]
ACEE_04325: 30S ribosomal protein S2 [K02967]
ACEE_09010: 30S ribosomal protein S3 [K02982]
ACEE_08920: 30S ribosomal protein S4 [K02986]
ACEE_08955: 30S ribosomal protein S5 [K02988]
rpsF (ACEE_00690): 30S ribosomal protein S6 [K02990]
ACEE_10640: 30S ribosomal protein S7 [K02992]
ACEE_08970: 30S ribosomal protein S8 [K02994]
ACEE_04125: 30S ribosomal protein S9 [K02996]
rpsJ (ACEE_09045): 30S ribosomal protein S10 [K02946]
ACEE_08925: 30S ribosomal protein S11 [K02948]
ACEE_10635: 30S ribosomal protein S12 [K02950]
ACEE_08930: 30S ribosomal protein S13 [K02952]
rpsN (ACEE_08975): 30S ribosomal protein S14 [K02954]
ACEE_01510: 30S ribosomal protein S15 [K02956]
rpsP (ACEE_08905): 30S ribosomal protein S16 [K02959]
ACEE_08995: 30S ribosomal protein S17 [K02961]
rpsR (ACEE_00700): 30S ribosomal protein S18 [K02963]
ACEE_09020: 30S ribosomal protein S19 [K02965]
rpsT (ACEE_09055): 30S ribosomal protein S20 [K02968]
ACEE_10865: 30S ribosomal protein S21 [K02970]
ACEE_09350: 50S ribosomal protein L1 [K02863]
ACEE_09025: 50S ribosomal protein L2 [K02886]
ACEE_09040: 50S ribosomal protein L3 [K02906]
rplD (ACEE_09035): 50S ribosomal protein L4 [K02926]
ACEE_08980: 50S ribosomal protein L5 [K02931]
ACEE_08965: 50S ribosomal protein L6 [K02933]
rplL (ACEE_09340): 50S ribosomal protein L7/L12 [K02935]
rplI (ACEE_00705): 50S ribosomal protein L9 [K02939]
rplJ (ACEE_09345): 50S ribosomal protein L10 [K02864]
ACEE_09355: 50S ribosomal protein L11 [K02867]
ACEE_04130: 50S ribosomal protein L13 [K02871]
ACEE_08990: 50S ribosomal protein L14 [K02874]
ACEE_08945: 50S ribosomal protein L15 [K02876]
ACEE_09005: 50S ribosomal protein L16 [K02878]
rplQ (ACEE_08910): 50S ribosomal protein L17 [K02879]
ACEE_08960: 50S ribosomal protein L18 [K02881]
ACEE_08890: 50S ribosomal protein L19 [K02884]
rplT (ACEE_01710): 50S ribosomal protein L20 [K02887]
rplU (ACEE_07600): 50S ribosomal protein L21 [K02888]
ACEE_09015: 50S ribosomal protein L22 [K02890]
ACEE_09030: 50S ribosomal protein L23 [K02892]
rplX (ACEE_08985): 50S ribosomal protein L24 [K02895]
ACEE_04535: 50S ribosomal protein L25 [K02897]
rpmA (ACEE_07595): 50S ribosomal protein L27 [K02899]
rpmB (ACEE_07725): 50S ribosomal protein L28 [K02902]
ACEE_09000: 50S ribosomal protein L29 [K02904]
rpmD (ACEE_08950): 50S ribosomal protein L30 [K02907]
ACEE_08735: 50S ribosomal protein L31 type B [K02909]
rpmE (ACEE_01815): 50S ribosomal protein L31 [K02909]
rpmF (ACEE_10920): 50S ribosomal protein L32 [K02911]
rpmG (ACEE_07720): 50S ribosomal protein L33 [K02913]
rpmH (ACEE_07865): 50S ribosomal protein L34 [K02914]
ACEE_01705: 50S ribosomal protein L35 [K02916]
rpmJ (ACEE_08730): 50S ribosomal protein L36 [K02919]
rpmJ (ACEE_08935): 50S ribosomal protein L36 [K02919]
ACEE_01180: 16S ribosomal RNA [K01977]
ACEE_11110: 16S ribosomal RNA [K01977]
ACEE_09615: 16S ribosomal RNA [K01977]
ACEE_09160: 16S ribosomal RNA [K01977]
ACEE_07150: 16S ribosomal RNA [K01977]
ACEE_08625: 16S ribosomal RNA [K01977]
ACEE_07140: 23S ribosomal RNA [K01980]
ACEE_09605: 23S ribosomal RNA [K01980]
ACEE_09145: 23S ribosomal RNA [K01980]
ACEE_08615: 23S ribosomal RNA [K01980]
ACEE_11125: 23S ribosomal RNA [K01980]
ACEE_01195: 23S ribosomal RNA [K01980]
ACEE_09140: 5S ribosomal RNA [K01985]
ACEE_07135: 5S ribosomal RNA [K01985]
ACEE_08610: 5S ribosomal RNA [K01985]
ACEE_09600: 5S ribosomal RNA [K01985]
ACEE_11130: 5S ribosomal RNA [K01985]
ACEE_01200: 5S ribosomal RNA [K01985]
ACEE_09135: 5S ribosomal RNA [K01985]

Name of this pathway: Ribosome - Actinobacillus equuli subsp. equuli
KEGG pathway aeu03010
Class: Genetic Information Processing > Translation
